Dimethylallyl diphosphate biosynthesis in Nostoc sphaeroides CCNUC1

Class: Isoprenoid biosynthesis. Proteins placed by automatic annotation (unreviewed entries).

Sub-pathway: dimethylallyl diphosphate from (2E)-4-hydroxy-3-methylbutenyl diphosphate
Step 1 of 1: 4-hydroxy-3-methylbut-2-enyl diphosphate reductase (EC 1.17.7.4). Genes: ispH (GXM_01653, A0A5P8VUY1), ispH (GXM_09193, A0A5P8WIQ4)
  dimethylallyl diphosphate + 2 oxidized [2Fe-2S]-[ferredoxin] + H2O = (2E)-4-hydroxy-3-methylbut-2-enyl diphosphate + 2 reduced [2Fe-2S]-[ferredoxin] + 2 H(+) [RHEA:24825]
  isopentenyl diphosphate + 2 oxidized [2Fe-2S]-[ferredoxin] + H2O = (2E)-4-hydroxy-3-methylbut-2-enyl diphosphate + 2 reduced [2Fe-2S]-[ferredoxin] + 2 H(+) [RHEA:24488]
